A KEGG organism pathway
Organism: Exaiptasia diaphana (Aiptasia) (Eukaryotes > Animals > other Eumetazoa > Cnidarians)
Projected from a reference pathway through KEGG orthologs, so not all of it need apply to this organism.
Only part of this genome's gene assignments is listed here.

## Genes
  110242796: AMP deaminase 2 isoform X1 [K01490; EC 3.5.4.6]
  110241818: sodium/potassium-transporting ATPase subunit alpha-2 [K01539; EC 7.2.2.13]
  110242299: sodium/potassium-transporting ATPase subunit alpha-B isoform X1 [K01539; EC 7.2.2.13]
  110242033: sodium/potassium-transporting ATPase subunit beta [K01540]
  110247768: alpha-enolase isoform X1 [K01689; EC 4.2.1.11]
  110252180: formin-2 [K02184]
  110254116: formin-2 [K02184]
  110233919: disheveled-associated activator of morphogenesis 1-A [K04512]
  110252049: laminin, alpha 1/2 [K05637]
  110240073: actin, cytoplasmic [K05692]
  110243351: actin, cytoplasmic [K05692]
  110243352: actin, cytoplasmic [K05692]
  110253803: actin, cytoplasmic [K05692]
  110253888: actin, cytoplasmic 1 [K05692]
  110231790: vinculin [K05700]
  110234012: protein diaphanous homolog 2 isoform X1 [K05740]
  110231650: putative calmodulin-like protein 6 [K05865]
  110233174: spectrin alpha chain, non-erythrocytic 1 [K06114]
  110243197: spectrin alpha chain, non-erythrocytic 1 [K06114]
  110233299: spectrin alpha chain, non-erythrocytic 1 [K06115]
  110237485: spectrin beta chain isoform X1 [K06115]
  110234744: collagen type I alpha [K06236]
  110243335: uncharacterized protein LOC110243335 [K06238]
  110247801: uncharacterized protein LOC110247801 [K06238]
  110247027: talin [K06271]
  110242186: integrin alpha 6 [K06485]
  110250768: integrin alpha 8 [K06584]
  110249812: integrin alpha-9 isoform X2 [K06585]
  110237387: fibrillin 1 [K06825]
  110240472: nidogen (entactin) [K06826]
  110243062: lamin-L(I) [K07611]
  110252702: collagen type IX alpha [K08131]
  110234315: ankyrin-3 isoform X1 [K09255]
  110233672: LOW QUALITY PROTEIN: cysteine and glycine-rich protein 3-like [K09377]
  110238988: cysteine and glycine-rich protein 1 [K09377]
  110250215: cysteine and glycine-rich protein 1 [K09377]
  110239967: myosin-10 [K10352]
  110233495: F-actin-capping protein subunit alpha-2 [K10364]
  110237192: F-actin-capping protein subunit beta isoform X1 [K10365]
  110240911: tropomodulin-3 [K10370]
  110249582: tropomodulin-3 [K10370]
  110238843: probable cyclin-dependent serine/threonine-protein kinase DDB_G0278487 [K10373]
  110247528: tropomyosin-2 [K10373]
  110253560: tropomyosin [K10373]
  110234407: tropomyosin [K10374]
  110252089: uncharacterized protein LOC110252089 [K10374]
  110237794: uncharacterized protein LOC110237794 [K10375]
  110236859: delta-sarcoglycan [K12563]
  110231744: alpha-sarcoglycan [K12565]
  110240509: beta-sarcoglycan [K12566]
  110232235: titin [K12567; EC 2.7.11.1]
  110239943: myosin heavy chain, striated muscle isoform X1 [K17751]
  110252825: delta(14)-sterol reductase [K19532; EC 1.3.1.70]
  110252829: delta(14)-sterol reductase [K19532; EC 1.3.1.70]
  110244728: collagen alpha-1(I) chain [K19721]
  110232916: PDZ and LIM domain protein 5/6/7 [K19867]
  110238489: fibrillin 2/3 [K23342]
  110240027: formin-like protein 3 isoform X1 [K23957]
  110243504: inverted formin-2-like isoform X1 [K23958]
  110233406: beta-1-syntrophin [K24064]
  110244622: beta-1-syntrophin [K24064]
  110236118: transmembrane protein 43 [K27488]

Name of this pathway: Cytoskeleton in muscle cells - Exaiptasia diaphana (Aiptasia)
KEGG pathway epa04820
Class: Cellular Processes > Cell motility
